One subsystem of Gut microbiome atlas model msp_0495, a genome-scale metabolic model of unclassified Prevotellaceae (metagenomic species pangenome msp_0495): 8 reactions.
The model file names no subsystems; reactions are grouped by the subsystem or pathway that their identifiers have in BiGG, VMH, KEGG or MetaCyc, so a group may be only a fragment of its pathway.

1. UDP-N-acetylmuramoyl-L-alanyl-D-glutamyl-L-lysine:alanyl-D-alanine, EC 6.3.2.10
   ATP + Ala-Ala + UDP-N-acetylmuramoyl-L-alanyl-D-glutamyl-L-lysine → ADP + Phosphate + H+ + UDP-N-acetylmuramoyl-L-alanyl-D-glutamyl-L-lysyl-D-alanyl-D-alanine  (cytosol)

2. UDP-N-acetylmuramoyl-L-alanyl-D-glutamyl-L-lysine:alanyl-D-alanine, EC 6.3.2.10
   ATP + Ala-Ala + UDP-N-acetylmuramoyl-L-alanyl-gamma-D-glutamyl-L-lysine → ADP + Phosphate + H+ + UDPMurAc(oyl-L-Ala-D-gamma-Glu-L-Lys-D-Ala-D-Ala)  (cytosol)

3. UDPMurAc(oyl-L-Ala-D-gamma-Glu-L-Lys-D-Ala-D-Ala):undecaprenyl-, EC 2.7.8.13
   Undecaprenylphosphate + UDPMurAc(oyl-L-Ala-D-gamma-Glu-L-Lys-D-Ala-D-Ala) ⇌ UMP + MurAc(oyl-L-Ala-D-gamma-Glu-L-Lys-D-Ala-D-Ala)-diphospho- undecaprenol  (cytosol)

4. UDPMurAc(oyl-L-Ala-D-gamma-Glu-L-Lys-D-Ala-D-Ala):undecaprenyl-, EC 2.7.8.13
   Undecaprenylphosphate + UDP-N-acetylmuramoyl-L-alanyl-D-glutamyl-6-carboxy-L-lysyl-D-alanyl- D-alanine ⇌ UMP + Undecaprenyl-diphospho-N-acetylmuramoyl-L-alanyl-D-glutamyl-meso-2-6-diaminopimeloyl-D-alanyl-D-alanine  (cytosol)

5. UDP-N-acetylglucosamine-N-acetylmuramyl-(pentapeptide)pyrophosphoryl-undecaprenol N-acetylglucosamine transferase, EC 2.4.1.227
   UDP-N-acetylglucosamine + Undecaprenyl-diphospho-N-acetylmuramoyl-L-alanyl-D-glutamyl-meso-2-6-diaminopimeloyl-D-alanyl-D-alanine ⇌ UDP + Undecaprenyl-diphospho-N-acetylmuramoyl--N-acetylglucosamine-L-ala-D-glu-meso-2-6-diaminopimeloyl-D-ala-D-ala  (cytosol)

6. UDP-N-acetylglucosamine-N-acetylmuramyl-(pentapeptide)pyrophosphoryl-undecaprenol N-acetylglucosamine transferase, EC 2.4.1.227
   UDP-N-acetylglucosamine + MurAc(oyl-L-Ala-D-gamma-Glu-L-Lys-D-Ala-D-Ala)-diphospho- undecaprenol ⇌ UDP + Undecaprenyl-diphospho-N-acetylmuramoyl-(N-acetylglucosamine)-L-alanyl-gamma-D-glutamyl-L-lysyl-D-alanyl-D-alanine  (cytosol)

7. Undecaprenyl-diphospho-N-acetylmuramoyl-(N-acetylglucosamine)-, EC 6.3.1.2
   ATP + NH3 + Undecaprenyl-diphospho-N-acetylmuramoyl-(N-acetylglucosamine)-L-alanyl-gamma-D-glutamyl-L-lysyl-D-alanyl-D-alanine → ADP + Phosphate + H+ + Undecaprenyl-diphospho-N-acetylmuramoyl-(N-acetylglucosamine)-L-alanyl-D-isoglutaminyl-L-lysyl-D-alanyl-D-alanine  (cytosol)

8. Undecaprenyl-diphosphate phosphohydrolase, EC 3.6.1.27
   H2O + Bactoprenyl diphosphate → Phosphate + H+ + Undecaprenylphosphate  (cytosol)

Subsystem: Peptidoglycan biosynthesis